# RNA polymerase - Serratia surfactantfaciens
KEGG pathway ssur03020
Organism: Serratia surfactantfaciens (Prokaryotes > Bacteria > Enterobacteria > Serratia)
The steps and any description are KEGG's general ones. This genome's genes are matched to them by orthology.
Only part of this genome's gene assignments is listed here.
Class: Genetic Information Processing > Transcription

Genes:
* ATE40_022145: DNA-directed RNA polymerase subunit beta' [K03046; EC 2.7.7.6]
* ATE40_020525: DNA-directed RNA polymerase subunit omega [K03060; EC 2.7.7.6]
